L-proline degradation into L-glutamate in Nitratireductor mangrovi

Class: Amino-acid degradation. Proteins placed by automatic annotation (unreviewed entries).

Sub-pathway: L-glutamate from L-proline
Step 2 of 2: L-glutamate gamma-semialdehyde dehydrogenase (EC 1.2.1.88); proline dehydrogenase (EC 1.5.5.2). Genes: putA (FQ775_20545, A0A5B8L406)
  L-glutamate 5-semialdehyde + NAD(+) + H2O = L-glutamate + NADH + 2 H(+) [RHEA:30235]
  L-proline + a quinone = (S)-1-pyrroline-5-carboxylate + a quinol + H(+) [RHEA:23784]
